Pathway: Aminobenzoate degradation - Campylobacter californiensis
KEGG pathway ccaq00627
Organism: Campylobacter californiensis (Prokaryotes > Bacteria > Campylobacterota > Campylobacter)
Genes are placed on KEGG's reference pathway by orthology. The organism may not use every step.
Class: Metabolism > Xenobiotics biodegradation and metabolism

[Reactions]
* Phenol => 4-Hydroxybenzoate. 4-Hydroxybenzoate <=> Phenol + CO2 (R01238, EC 4.1.1.61). Catalysed by flavin prenyltransferase: ubiX (CCAL_0901).
* Benzonitrile => Benzoate. Benzonitrile + 2 H2O <=> Benzoate + Ammonia (R05591, EC 3.5.5.1). Catalysed by nitrilase: CCAL_0398.
